# Non-homologous end-joining - Trinickia violacea
KEGG pathway tvl03450
Organism: Trinickia violacea (Prokaryotes > Bacteria > Betaproteobacteria > Trinickia)
The steps and any description are KEGG's general ones. This genome's genes are matched to them by orthology.
Only part of this genome's gene assignments is listed here.
Class: Genetic Information Processing > Replication and repair

[Genes]
  ligD (FAZ95_25140): bifunctional non-homologous end joining protein LigD [K01971; EC 6.5.1.1]
